Organism: Pseudoalteromonas tunicata D2. Proteins placed by automatic annotation (unreviewed entries).

Sub-pathway: (S)-dihydroorotate from bicarbonate
Step 1 of 3: carbamoyl-phosphate synthase (glutamine-hydrolyzing) (EC 6.3.5.5); glutaminase (EC 3.5.1.2). Genes: carA (PTD2_10694, A4C5M3)
  hydrogencarbonate + L-glutamine + 2 ATP + H2O = carbamoyl phosphate + L-glutamate + 2 ADP + phosphate + 2 H(+) [RHEA:18633]
  L-glutamine + H2O = L-glutamate + NH4(+) [RHEA:15889]
Step 1 of 3: carbamoyl-phosphate synthase (glutamine-hydrolyzing) (EC 6.3.5.5); carbamoyl-phosphate synthase (ammonia) (EC 6.3.4.16). Genes: carB (PTD2_10689, A4C5M2)
  hydrogencarbonate + L-glutamine + 2 ATP + H2O = carbamoyl phosphate + L-glutamate + 2 ADP + phosphate + 2 H(+) [RHEA:18633]
  hydrogencarbonate + NH4(+) + 2 ATP = carbamoyl phosphate + 2 ADP + phosphate + 2 H(+) [RHEA:18029]
Step 2 of 3: aspartate carbamoyltransferase (EC 2.1.3.2). Genes: PTD2_12789 (A4C6U2)
  carbamoyl phosphate + L-aspartate = N-carbamoyl-L-aspartate + phosphate + H(+) [RHEA:20013]
Step 3 of 3: dihydroorotase (EC 3.5.2.3). Genes: pyrC (PTD2_22562, A4CFH4)
  (S)-dihydroorotate + H2O = N-carbamoyl-L-aspartate + H(+) [RHEA:24296]

Sub-pathway: orotate from (S)-dihydroorotate (quinone route)
Step 1 of 1: dihydroorotate dehydrogenase (quinone) (EC 1.3.5.2). Genes: pyrD (PTD2_19190, A4CC91)
  (S)-dihydroorotate + a quinone = orotate + a quinol [RHEA:30187]

Sub-pathway: UMP from orotate
Step 1 of 2: orotate phosphoribosyltransferase (EC 2.4.2.10). Genes: pyrE (PTD2_16962, A4CEX5)
  orotidine 5'-phosphate + diphosphate = orotate + 5-phospho-alpha-D-ribose 1-diphosphate [RHEA:10380]
Step 2 of 2: orotidine-5'-phosphate decarboxylase (EC 4.1.1.23). Genes: pyrF (PTD2_19837, A4C9P3)
  orotidine 5'-phosphate + H(+) = UMP + CO2 [RHEA:11596]

Pathway: UMP biosynthesis via de novo pathway (pyrimidine metabolism) in Pseudoalteromonas tunicata D2.
